Nitrate reduction (denitrification) in Flavobacterium sinopsychrotolerans

Class: Nitrogen metabolism. Proteins placed by automatic annotation (unreviewed entries).

Sub-pathway: dinitrogen from nitrate
Step 2 of 4: nitrite reductase (NO-forming) (EC 1.7.2.1). Genes: SAMN04487942_0380 (A0A1H8HZR3)
  nitric oxide + Fe(III)-[cytochrome c] + H2O = Fe(II)-[cytochrome c] + nitrite + 2 H(+) [RHEA:15233]
